# Teichoic acid biosynthesis - Clostridium cf. saccharolyticum K10
KEGG pathway cso00552
Organism: Clostridium cf. saccharolyticum K10 (Prokaryotes > Bacteria > Clostridia > Lacrimispora)
Genes are placed on KEGG's reference pathway by orthology. The organism may not use every step.
Class: Metabolism > Glycan biosynthesis and metabolism

[Reactions]
CDP-choline + (FucNAc4N)1 (GalNAc)2 (Glc)1 (Rib-ol)1 (P)1 (PP-Und)1 => (Cho)1 (FucNAc4N)1 (GalNAc)2 (Glc)1 (Rib-ol)1 (P)2 (PP-Und)1. CDP-choline + G13199 <=> CMP + G13200 (R12821, EC 2.7.8.-). Catalysed by lipopolysaccharide cholinephosphotransferase: CLS_11540, CLS_35610.
di-trans,poly-cis-Undecaprenyl diphosphate => di-trans,poly-cis-Undecaprenyl phosphate. di-trans,poly-cis-Undecaprenyl diphosphate + H2O <=> di-trans,poly-cis-Undecaprenyl phosphate + Orthophosphate (R05627, EC 3.6.1.27). Catalysed by undecaprenyl-diphosphatase: CLS_36380.

[Other genes on the map]
CLS_02770: cell envelope-related function transcriptional attenuator common domain [K01005; EC 2.7.8.-]
CLS_02790: cell envelope-related function transcriptional attenuator common domain [K01005; EC 2.7.8.-]
CLS_31740: cell envelope-related function transcriptional attenuator common domain [K01005; EC 2.7.8.-]
